L-threonine degradation via oxydo-reductase pathway in Saccharopolyspora hirsuta

Class: Amino-acid degradation. Proteins placed by automatic annotation (unreviewed entries).

Sub-pathway: glycine from L-threonine
Step 1 of 2: L-threonine 3-dehydrogenase (EC 1.1.1.103). Genes: tdh (F1721_17835, A0A5M7BUM2)
  L-threonine + NAD(+) = (2S)-2-amino-3-oxobutanoate + NADH + H(+) [RHEA:13161]
Step 2 of 2: glycine C-acetyltransferase (EC 2.3.1.29). Genes: kbl (F1721_17840, A0A5M7BZZ3)
  glycine + acetyl-CoA = (2S)-2-amino-3-oxobutanoate + CoA [RHEA:20736]
